Organism: Streptomyces rubellomurinus. Proteins placed by automatic annotation (unreviewed entries).

Sub-pathway: CDP-diacylglycerol from sn-glycerol 3-phosphate
Step 3 of 3: phosphatidate cytidylyltransferase (EC 2.7.7.41). Genes: VM95_24355 (A0A0F2TDT9)
  a 1,2-diacyl-sn-glycero-3-phosphate + CTP + H(+) = a CDP-1,2-diacyl-sn-glycerol + diphosphate [RHEA:16229]

Pathway: CDP-diacylglycerol biosynthesis (phospholipid metabolism) in Streptomyces rubellomurinus.
